One subsystem of Photobacterium_phosphoreum_A38_bc82__testmultiplegenomes.RAST.fbamodel (TheMEMOLab/SalmonMicrobialGenomeAtlas_SMGA), a genome-scale metabolic model of Photobacterium phosphoreum: 11 reactions and 15 genes.
The model file names no subsystems; reactions are grouped by the subsystem or pathway that their identifiers have in BiGG, VMH, KEGG or MetaCyc, so a group may be only a fragment of its pathway.

1. (S)-malate:NAD+ oxidoreductase, EC 1.1.1.299, 1.1.1.37
   NAD + L-Malate ⇌ NADH + Oxaloacetate + H+  (cytosol_0)
   Genes: Photobacterium_phosphoreum_A38_bc82__testmultiplegenomes.RAST.CDS.2093 or Photobacterium_phosphoreum_A38_bc82__testmultiplegenomes.RAST.CDS.2094

2. acetyl CoA oxaloacetate C acetyltransferase thioester hydrolysing, EC 2.3.3.1, 2.3.3.16, 2.3.3.3
   H2O + Acetyl-CoA + Oxaloacetate → CoA + H+ + Citrate  (cytosol_0)
   Genes: Photobacterium_phosphoreum_A38_bc82__testmultiplegenomes.RAST.CDS.1384

3. citrate hydro lyase cis aconitate forming, EC 4.2.1.3, 4.2.1.4
   Citrate ⇌ H2O + cis-Aconitate  (cytosol_0)
   Genes: Photobacterium_phosphoreum_A38_bc82__testmultiplegenomes.RAST.CDS.2882 or Photobacterium_phosphoreum_A38_bc82__testmultiplegenomes.RAST.CDS.2885 or Photobacterium_phosphoreum_A38_bc82__testmultiplegenomes.RAST.CDS.2883 or Photobacterium_phosphoreum_A38_bc82__testmultiplegenomes.RAST.CDS.2881

4. isocitrate hydro lyase cis aconitate forming, EC 4.2.1.3
   Isocitrate ⇌ H2O + cis-Aconitate  (cytosol_0)
   Genes: Photobacterium_phosphoreum_A38_bc82__testmultiplegenomes.RAST.CDS.2882 or Photobacterium_phosphoreum_A38_bc82__testmultiplegenomes.RAST.CDS.2881 or Photobacterium_phosphoreum_A38_bc82__testmultiplegenomes.RAST.CDS.2883 or Photobacterium_phosphoreum_A38_bc82__testmultiplegenomes.RAST.CDS.2885

5. Succinate:CoA ligase (ADP-forming), EC 6.2.1.5
   ATP + CoA + Succinate ⇌ ADP + Phosphate + Succinyl-CoA  (cytosol_0)
   Genes: Photobacterium_phosphoreum_A38_bc82__testmultiplegenomes.RAST.CDS.1375 and Photobacterium_phosphoreum_A38_bc82__testmultiplegenomes.RAST.CDS.1376

6. succinyl-CoA:enzyme N6-(dihydrolipoyl)lysine S-succinyltransferase, EC 2.3.1.61
   Succinyl-CoA + Dihydrolipoamide ⇌ CoA + S-Succinyldihydrolipoamide  (cytosol_0)
   Genes: Photobacterium_phosphoreum_A38_bc82__testmultiplegenomes.RAST.CDS.1377

7. 3-Carboxy-1-hydroxypropyl-ThPP:lipoamde, EC 1.2.4.2
   Lipoamide + 3-Carboxy-1-hydroxypropyl-ThPP ⇌ TPP + S-Succinyldihydrolipoamide  (cytosol_0)
   Genes: Photobacterium_phosphoreum_A38_bc82__testmultiplegenomes.RAST.CDS.1378

8. 2-Oxoglutarate:Thiamin diphosphate 2-oxidoreductase(decarboxylating, EC 1.2.4.2
   2-Oxoglutarate + TPP + H+ → CO2 + 3-Carboxy-1-hydroxypropyl-ThPP  (cytosol_0)
   Genes: Photobacterium_phosphoreum_A38_bc82__testmultiplegenomes.RAST.CDS.1378

9. S malate hydro lyase fumarate forming, EC 4.2.1.2
   L-Malate ⇌ H2O + Fumarate  (cytosol_0)
   Genes: Photobacterium_phosphoreum_A38_bc82__testmultiplegenomes.RAST.CDS.4562 or Photobacterium_phosphoreum_A38_bc82__testmultiplegenomes.RAST.CDS.1165

10. Isocitrate:NADP+ oxidoreductase (decarboxylating), EC 1.1.1.42
   NADP + Isocitrate ⇌ NADPH + H+ + Oxalosuccinate  (cytosol_0)
   Genes: Photobacterium_phosphoreum_A38_bc82__testmultiplegenomes.RAST.CDS.121 or Photobacterium_phosphoreum_A38_bc82__testmultiplegenomes.RAST.CDS.120

11. oxalosuccinate carboxy lyase 2 oxoglutarate forming, EC 1.1.1.42, 4.1.1.-
   H+ + Oxalosuccinate → CO2 + 2-Oxoglutarate  (cytosol_0)
   Genes: Photobacterium_phosphoreum_A38_bc82__testmultiplegenomes.RAST.CDS.121 or Photobacterium_phosphoreum_A38_bc82__testmultiplegenomes.RAST.CDS.120

Subsystem: Citrate cycle (TCA cycle)